L-isoleucine biosynthesis in Phytopseudomonas flavescens

Class: Amino-acid biosynthesis. Proteins placed by automatic annotation (unreviewed entries).

Sub-pathway: 2-oxobutanoate from L-threonine
Step 1 of 1: threonine ammonia-lyase (EC 4.3.1.19). Genes: ilvA (FHR27_004425, A0A7Z0BR84)
  L-threonine = 2-oxobutanoate + NH4(+) [RHEA:22108]

Sub-pathway: L-isoleucine from 2-oxobutanoate
Step 1 of 4: acetolactate synthase (EC 2.2.1.6). Genes: FHR27_003178 (A0A1G8NIA9), FHR27_003179 (A0A7Z0BR63)
  2 pyruvate + H(+) = (2S)-2-acetolactate + CO2 [RHEA:25249]
Step 2 of 4: ketol-acid reductoisomerase (NADP(+)) (EC 1.1.1.86); ketol-acid reductoisomerase [NAD(P)(+)] (EC 1.1.1.383). Genes: ilvC (FHR27_003176, A0A7Y9XQF2)
  (2R)-2,3-dihydroxy-3-methylbutanoate + NADP(+) = (2S)-2-acetolactate + NADPH + H(+) [RHEA:22068]
  (2R,3R)-2,3-dihydroxy-3-methylpentanoate + NADP(+) = (S)-2-ethyl-2-hydroxy-3-oxobutanoate + NADPH + H(+) [RHEA:13493]
Step 3 of 4: dihydroxy-acid dehydratase (EC 4.2.1.9). Genes: ilvD (FHR27_003999, A0A7Y9XSF2)
  (2R)-2,3-dihydroxy-3-methylbutanoate = 3-methyl-2-oxobutanoate + H2O [RHEA:24809]
  (2R,3R)-2,3-dihydroxy-3-methylpentanoate = (S)-3-methyl-2-oxopentanoate + H2O [RHEA:27694]
Step 4 of 4: branched-chain-amino-acid transaminase (EC 2.6.1.42). Genes: FHR27_002493 (A0A7Z0BR50)
  L-leucine + 2-oxoglutarate = 4-methyl-2-oxopentanoate + L-glutamate [RHEA:18321]
  L-valine + 2-oxoglutarate = 3-methyl-2-oxobutanoate + L-glutamate [RHEA:24813]
  L-isoleucine + 2-oxoglutarate = (S)-3-methyl-2-oxopentanoate + L-glutamate [RHEA:24801]
